Organism: Trichinella nelsoni. Proteins placed by automatic annotation (unreviewed entries).

Member: carnitine O-palmitoyltransferase (EC 2.3.1.21). Genes: Cpt1b (T07_5245, A0A0V0RSK5)
  (R)-carnitine + hexadecanoyl-CoA = O-hexadecanoyl-(R)-carnitine + CoA [RHEA:12661]
Member: enoyl-CoA hydratase (EC 4.2.1.17); 3-hydroxyacyl-CoA dehydrogenase (EC 1.1.1.35); long-chain-3-hydroxyacyl-CoA dehydrogenase (EC 1.1.1.211). Genes: HADHA (T07_13495, A0A0V0RIE4)
  a (3S)-3-hydroxyacyl-CoA = a (2E)-enoyl-CoA + H2O [RHEA:16105]
  a (3S)-3-hydroxyacyl-CoA + NAD(+) = a 3-oxoacyl-CoA + NADH + H(+) [RHEA:22432]
  a 4-saturated-(3S)-3-hydroxyacyl-CoA = a (3E)-enoyl-CoA + H2O [RHEA:20724]
  (3S)-hydroxyhexadecanoyl-CoA + NAD(+) = 3-oxohexadecanoyl-CoA + NADH + H(+) [RHEA:31159]
  (3S)-hydroxydecanoyl-CoA + NAD(+) = 3-oxodecanoyl-CoA + NADH + H(+) [RHEA:31187]
  (3S)-hydroxyhexadecanoyl-CoA = (2E)-hexadecenoyl-CoA + H2O [RHEA:31163]
  (3S)-hydroxyoctanoyl-CoA + NAD(+) = 3-oxooctanoyl-CoA + NADH + H(+) [RHEA:31195]
  (3S)-3-hydroxydodecanoyl-CoA = (2E)-dodecenoyl-CoA + H2O [RHEA:31075]
  (3S)-hydroxytetradecanoyl-CoA + NAD(+) = 3-oxotetradecanoyl-CoA + NADH + H(+) [RHEA:31167]
  (3S)-hydroxyoctanoyl-CoA = (2E)-octenoyl-CoA + H2O [RHEA:31199]
  (3S)-3-hydroxydodecanoyl-CoA + NAD(+) = 3-oxododecanoyl-CoA + NADH + H(+) [RHEA:31179]
  1'-[1,2-di-(9Z,12Z-octadecadienoyl)-sn-glycero-3-phospho]-3'-[1-(9Z,12Z-octadecadienoyl)-sn-glycero-3-phospho]-glycerol + (9Z,12Z)-octadecadienoyl-CoA = 1',3'-bis-[1,2-di-(9Z,12Z-octadecadienoyl)-sn-glycero-3-phospho]-glycerol + CoA [RHEA:43672]
  a long-chain (3S)-3-hydroxy fatty acyl-CoA + NAD(+) = a long-chain 3-oxo-fatty acyl-CoA + NADH + H(+) [RHEA:52656]
  1'-[1,2-di-(9Z,12Z-octadecadienoyl)-sn-glycero-3-phospho]-3'-[1-(9Z,12Z-octadecadienoyl)-sn-glycero-3-phospho]-glycerol + (9Z)-octadecenoyl-CoA = 1'-[1,2-di-(9Z,12Z-octadecadienoyl)-sn-glycero-3-phospho]-3'-[1-(9Z,12Z-octadecadienoyl)-2-(9Z-octadecenoyl)-sn-glycero-3-phospho]-glycerol + CoA [RHEA:43676]
  1'-[1,2-di-(9Z,12Z-octadecadienoyl)-sn-glycero-3-phospho]-3'-[1-(9Z,12Z-octadecadienoyl)-sn-glycero-3-phospho]-glycerol + hexadecanoyl-CoA = 1'-[1,2-di-(9Z,12Z-octadecadienoyl)-sn-glycero-3-phospho]-3'-[1-(9Z,12Z-octadecadienoyl)-2-hexadecanoyl-sn-glycero-3-phospho]-glycerol + CoA [RHEA:43680]
Member: enoyl-CoA hydratase (EC 4.2.1.17); 3-hydroxyacyl-CoA dehydrogenase (EC 1.1.1.35); long-chain-3-hydroxyacyl-CoA dehydrogenase (EC 1.1.1.211). Genes: HADHA (T07_13495, A0A0V0RHX0)
  a (3S)-3-hydroxyacyl-CoA = a (2E)-enoyl-CoA + H2O [RHEA:16105]
  a (3S)-3-hydroxyacyl-CoA + NAD(+) = a 3-oxoacyl-CoA + NADH + H(+) [RHEA:22432]
  a 4-saturated-(3S)-3-hydroxyacyl-CoA = a (3E)-enoyl-CoA + H2O [RHEA:20724]
  (3S)-hydroxyhexadecanoyl-CoA + NAD(+) = 3-oxohexadecanoyl-CoA + NADH + H(+) [RHEA:31159]
  (3S)-hydroxydecanoyl-CoA + NAD(+) = 3-oxodecanoyl-CoA + NADH + H(+) [RHEA:31187]
  (3S)-hydroxyhexadecanoyl-CoA = (2E)-hexadecenoyl-CoA + H2O [RHEA:31163]
  (3S)-hydroxyoctanoyl-CoA + NAD(+) = 3-oxooctanoyl-CoA + NADH + H(+) [RHEA:31195]
  (3S)-3-hydroxydodecanoyl-CoA = (2E)-dodecenoyl-CoA + H2O [RHEA:31075]
  (3S)-hydroxyoctanoyl-CoA = (2E)-octenoyl-CoA + H2O [RHEA:31199]
  (3S)-hydroxytetradecanoyl-CoA + NAD(+) = 3-oxotetradecanoyl-CoA + NADH + H(+) [RHEA:31167]
  (3S)-3-hydroxydodecanoyl-CoA + NAD(+) = 3-oxododecanoyl-CoA + NADH + H(+) [RHEA:31179]
  1'-[1,2-di-(9Z,12Z-octadecadienoyl)-sn-glycero-3-phospho]-3'-[1-(9Z,12Z-octadecadienoyl)-sn-glycero-3-phospho]-glycerol + hexadecanoyl-CoA = 1'-[1,2-di-(9Z,12Z-octadecadienoyl)-sn-glycero-3-phospho]-3'-[1-(9Z,12Z-octadecadienoyl)-2-hexadecanoyl-sn-glycero-3-phospho]-glycerol + CoA [RHEA:43680]
  1'-[1,2-di-(9Z,12Z-octadecadienoyl)-sn-glycero-3-phospho]-3'-[1-(9Z,12Z-octadecadienoyl)-sn-glycero-3-phospho]-glycerol + (9Z)-octadecenoyl-CoA = 1'-[1,2-di-(9Z,12Z-octadecadienoyl)-sn-glycero-3-phospho]-3'-[1-(9Z,12Z-octadecadienoyl)-2-(9Z-octadecenoyl)-sn-glycero-3-phospho]-glycerol + CoA [RHEA:43676]
  1'-[1,2-di-(9Z,12Z-octadecadienoyl)-sn-glycero-3-phospho]-3'-[1-(9Z,12Z-octadecadienoyl)-sn-glycero-3-phospho]-glycerol + (9Z,12Z)-octadecadienoyl-CoA = 1',3'-bis-[1,2-di-(9Z,12Z-octadecadienoyl)-sn-glycero-3-phospho]-glycerol + CoA [RHEA:43672]
  a long-chain (3S)-3-hydroxy fatty acyl-CoA + NAD(+) = a long-chain 3-oxo-fatty acyl-CoA + NADH + H(+) [RHEA:52656]
Member: enoyl-CoA hydratase (EC 4.2.1.17); 3-hydroxyacyl-CoA dehydrogenase (EC 1.1.1.35); long-chain-3-hydroxyacyl-CoA dehydrogenase (EC 1.1.1.211). Genes: HADHA (T07_1369, A0A0V0SBW8)
  a (3S)-3-hydroxyacyl-CoA = a (2E)-enoyl-CoA + H2O [RHEA:16105]
  a (3S)-3-hydroxyacyl-CoA + NAD(+) = a 3-oxoacyl-CoA + NADH + H(+) [RHEA:22432]
  a 4-saturated-(3S)-3-hydroxyacyl-CoA = a (3E)-enoyl-CoA + H2O [RHEA:20724]
  (3S)-hydroxyhexadecanoyl-CoA + NAD(+) = 3-oxohexadecanoyl-CoA + NADH + H(+) [RHEA:31159]
  (3S)-hydroxydecanoyl-CoA + NAD(+) = 3-oxodecanoyl-CoA + NADH + H(+) [RHEA:31187]
  (3S)-hydroxyhexadecanoyl-CoA = (2E)-hexadecenoyl-CoA + H2O [RHEA:31163]
  (3S)-hydroxyoctanoyl-CoA + NAD(+) = 3-oxooctanoyl-CoA + NADH + H(+) [RHEA:31195]
  (3S)-3-hydroxydodecanoyl-CoA + NAD(+) = 3-oxododecanoyl-CoA + NADH + H(+) [RHEA:31179]
  (3S)-hydroxytetradecanoyl-CoA + NAD(+) = 3-oxotetradecanoyl-CoA + NADH + H(+) [RHEA:31167]
  (3S)-3-hydroxydodecanoyl-CoA = (2E)-dodecenoyl-CoA + H2O [RHEA:31075]
  (3S)-hydroxyoctanoyl-CoA = (2E)-octenoyl-CoA + H2O [RHEA:31199]
  1'-[1,2-di-(9Z,12Z-octadecadienoyl)-sn-glycero-3-phospho]-3'-[1-(9Z,12Z-octadecadienoyl)-sn-glycero-3-phospho]-glycerol + (9Z,12Z)-octadecadienoyl-CoA = 1',3'-bis-[1,2-di-(9Z,12Z-octadecadienoyl)-sn-glycero-3-phospho]-glycerol + CoA [RHEA:43672]
  a long-chain (3S)-3-hydroxy fatty acyl-CoA + NAD(+) = a long-chain 3-oxo-fatty acyl-CoA + NADH + H(+) [RHEA:52656]
  1'-[1,2-di-(9Z,12Z-octadecadienoyl)-sn-glycero-3-phospho]-3'-[1-(9Z,12Z-octadecadienoyl)-sn-glycero-3-phospho]-glycerol + (9Z)-octadecenoyl-CoA = 1'-[1,2-di-(9Z,12Z-octadecadienoyl)-sn-glycero-3-phospho]-3'-[1-(9Z,12Z-octadecadienoyl)-2-(9Z-octadecenoyl)-sn-glycero-3-phospho]-glycerol + CoA [RHEA:43676]
  1'-[1,2-di-(9Z,12Z-octadecadienoyl)-sn-glycero-3-phospho]-3'-[1-(9Z,12Z-octadecadienoyl)-sn-glycero-3-phospho]-glycerol + hexadecanoyl-CoA = 1'-[1,2-di-(9Z,12Z-octadecadienoyl)-sn-glycero-3-phospho]-3'-[1-(9Z,12Z-octadecadienoyl)-2-hexadecanoyl-sn-glycero-3-phospho]-glycerol + CoA [RHEA:43680]
Member: enoyl-CoA hydratase (EC 4.2.1.17); 3-hydroxyacyl-CoA dehydrogenase (EC 1.1.1.35); long-chain-3-hydroxyacyl-CoA dehydrogenase (EC 1.1.1.211). Genes: HADHA (T07_13495, A0A0V0RHQ0)
  a (3S)-3-hydroxyacyl-CoA = a (2E)-enoyl-CoA + H2O [RHEA:16105]
  a (3S)-3-hydroxyacyl-CoA + NAD(+) = a 3-oxoacyl-CoA + NADH + H(+) [RHEA:22432]
  a 4-saturated-(3S)-3-hydroxyacyl-CoA = a (3E)-enoyl-CoA + H2O [RHEA:20724]
  (3S)-hydroxyhexadecanoyl-CoA + NAD(+) = 3-oxohexadecanoyl-CoA + NADH + H(+) [RHEA:31159]
  (3S)-hydroxydecanoyl-CoA + NAD(+) = 3-oxodecanoyl-CoA + NADH + H(+) [RHEA:31187]
  (3S)-hydroxyhexadecanoyl-CoA = (2E)-hexadecenoyl-CoA + H2O [RHEA:31163]
  (3S)-hydroxyoctanoyl-CoA + NAD(+) = 3-oxooctanoyl-CoA + NADH + H(+) [RHEA:31195]
  (3S)-hydroxyoctanoyl-CoA = (2E)-octenoyl-CoA + H2O [RHEA:31199]
  (3S)-3-hydroxydodecanoyl-CoA + NAD(+) = 3-oxododecanoyl-CoA + NADH + H(+) [RHEA:31179]
  (3S)-3-hydroxydodecanoyl-CoA = (2E)-dodecenoyl-CoA + H2O [RHEA:31075]
  (3S)-hydroxytetradecanoyl-CoA + NAD(+) = 3-oxotetradecanoyl-CoA + NADH + H(+) [RHEA:31167]
  1'-[1,2-di-(9Z,12Z-octadecadienoyl)-sn-glycero-3-phospho]-3'-[1-(9Z,12Z-octadecadienoyl)-sn-glycero-3-phospho]-glycerol + hexadecanoyl-CoA = 1'-[1,2-di-(9Z,12Z-octadecadienoyl)-sn-glycero-3-phospho]-3'-[1-(9Z,12Z-octadecadienoyl)-2-hexadecanoyl-sn-glycero-3-phospho]-glycerol + CoA [RHEA:43680]
  1'-[1,2-di-(9Z,12Z-octadecadienoyl)-sn-glycero-3-phospho]-3'-[1-(9Z,12Z-octadecadienoyl)-sn-glycero-3-phospho]-glycerol + (9Z)-octadecenoyl-CoA = 1'-[1,2-di-(9Z,12Z-octadecadienoyl)-sn-glycero-3-phospho]-3'-[1-(9Z,12Z-octadecadienoyl)-2-(9Z-octadecenoyl)-sn-glycero-3-phospho]-glycerol + CoA [RHEA:43676]
  a long-chain (3S)-3-hydroxy fatty acyl-CoA + NAD(+) = a long-chain 3-oxo-fatty acyl-CoA + NADH + H(+) [RHEA:52656]
  1'-[1,2-di-(9Z,12Z-octadecadienoyl)-sn-glycero-3-phospho]-3'-[1-(9Z,12Z-octadecadienoyl)-sn-glycero-3-phospho]-glycerol + (9Z,12Z)-octadecadienoyl-CoA = 1',3'-bis-[1,2-di-(9Z,12Z-octadecadienoyl)-sn-glycero-3-phospho]-glycerol + CoA [RHEA:43672]
Member: enoyl-CoA hydratase (EC 4.2.1.17); 3-hydroxyacyl-CoA dehydrogenase (EC 1.1.1.35); long-chain-3-hydroxyacyl-CoA dehydrogenase (EC 1.1.1.211). Genes: HADHA (T07_1369, A0A0V0SD75)
  a (3S)-3-hydroxyacyl-CoA = a (2E)-enoyl-CoA + H2O [RHEA:16105]
  a (3S)-3-hydroxyacyl-CoA + NAD(+) = a 3-oxoacyl-CoA + NADH + H(+) [RHEA:22432]
  a 4-saturated-(3S)-3-hydroxyacyl-CoA = a (3E)-enoyl-CoA + H2O [RHEA:20724]
  (3S)-hydroxyhexadecanoyl-CoA + NAD(+) = 3-oxohexadecanoyl-CoA + NADH + H(+) [RHEA:31159]
  (3S)-hydroxydecanoyl-CoA + NAD(+) = 3-oxodecanoyl-CoA + NADH + H(+) [RHEA:31187]
  (3S)-hydroxyoctanoyl-CoA + NAD(+) = 3-oxooctanoyl-CoA + NADH + H(+) [RHEA:31195]
  (3S)-hydroxyhexadecanoyl-CoA = (2E)-hexadecenoyl-CoA + H2O [RHEA:31163]
  (3S)-3-hydroxydodecanoyl-CoA = (2E)-dodecenoyl-CoA + H2O [RHEA:31075]
  (3S)-hydroxytetradecanoyl-CoA + NAD(+) = 3-oxotetradecanoyl-CoA + NADH + H(+) [RHEA:31167]
  (3S)-3-hydroxydodecanoyl-CoA + NAD(+) = 3-oxododecanoyl-CoA + NADH + H(+) [RHEA:31179]
  (3S)-hydroxyoctanoyl-CoA = (2E)-octenoyl-CoA + H2O [RHEA:31199]
  1'-[1,2-di-(9Z,12Z-octadecadienoyl)-sn-glycero-3-phospho]-3'-[1-(9Z,12Z-octadecadienoyl)-sn-glycero-3-phospho]-glycerol + (9Z)-octadecenoyl-CoA = 1'-[1,2-di-(9Z,12Z-octadecadienoyl)-sn-glycero-3-phospho]-3'-[1-(9Z,12Z-octadecadienoyl)-2-(9Z-octadecenoyl)-sn-glycero-3-phospho]-glycerol + CoA [RHEA:43676]
  1'-[1,2-di-(9Z,12Z-octadecadienoyl)-sn-glycero-3-phospho]-3'-[1-(9Z,12Z-octadecadienoyl)-sn-glycero-3-phospho]-glycerol + hexadecanoyl-CoA = 1'-[1,2-di-(9Z,12Z-octadecadienoyl)-sn-glycero-3-phospho]-3'-[1-(9Z,12Z-octadecadienoyl)-2-hexadecanoyl-sn-glycero-3-phospho]-glycerol + CoA [RHEA:43680]
  1'-[1,2-di-(9Z,12Z-octadecadienoyl)-sn-glycero-3-phospho]-3'-[1-(9Z,12Z-octadecadienoyl)-sn-glycero-3-phospho]-glycerol + (9Z,12Z)-octadecadienoyl-CoA = 1',3'-bis-[1,2-di-(9Z,12Z-octadecadienoyl)-sn-glycero-3-phospho]-glycerol + CoA [RHEA:43672]
  a long-chain (3S)-3-hydroxy fatty acyl-CoA + NAD(+) = a long-chain 3-oxo-fatty acyl-CoA + NADH + H(+) [RHEA:52656]
Member: enoyl-CoA hydratase (EC 4.2.1.17); 3-hydroxyacyl-CoA dehydrogenase (EC 1.1.1.35); long-chain-3-hydroxyacyl-CoA dehydrogenase (EC 1.1.1.211). Genes: HADHA (T07_1369, A0A0V0SC34)
  a (3S)-3-hydroxyacyl-CoA = a (2E)-enoyl-CoA + H2O [RHEA:16105]
  a (3S)-3-hydroxyacyl-CoA + NAD(+) = a 3-oxoacyl-CoA + NADH + H(+) [RHEA:22432]
  a 4-saturated-(3S)-3-hydroxyacyl-CoA = a (3E)-enoyl-CoA + H2O [RHEA:20724]
  (3S)-hydroxyhexadecanoyl-CoA + NAD(+) = 3-oxohexadecanoyl-CoA + NADH + H(+) [RHEA:31159]
  (3S)-hydroxydecanoyl-CoA + NAD(+) = 3-oxodecanoyl-CoA + NADH + H(+) [RHEA:31187]
  (3S)-hydroxyoctanoyl-CoA + NAD(+) = 3-oxooctanoyl-CoA + NADH + H(+) [RHEA:31195]
  (3S)-hydroxyhexadecanoyl-CoA = (2E)-hexadecenoyl-CoA + H2O [RHEA:31163]
  (3S)-3-hydroxydodecanoyl-CoA + NAD(+) = 3-oxododecanoyl-CoA + NADH + H(+) [RHEA:31179]
  (3S)-hydroxyoctanoyl-CoA = (2E)-octenoyl-CoA + H2O [RHEA:31199]
  (3S)-hydroxytetradecanoyl-CoA + NAD(+) = 3-oxotetradecanoyl-CoA + NADH + H(+) [RHEA:31167]
  (3S)-3-hydroxydodecanoyl-CoA = (2E)-dodecenoyl-CoA + H2O [RHEA:31075]
  a long-chain (3S)-3-hydroxy fatty acyl-CoA + NAD(+) = a long-chain 3-oxo-fatty acyl-CoA + NADH + H(+) [RHEA:52656]
  1'-[1,2-di-(9Z,12Z-octadecadienoyl)-sn-glycero-3-phospho]-3'-[1-(9Z,12Z-octadecadienoyl)-sn-glycero-3-phospho]-glycerol + hexadecanoyl-CoA = 1'-[1,2-di-(9Z,12Z-octadecadienoyl)-sn-glycero-3-phospho]-3'-[1-(9Z,12Z-octadecadienoyl)-2-hexadecanoyl-sn-glycero-3-phospho]-glycerol + CoA [RHEA:43680]
  1'-[1,2-di-(9Z,12Z-octadecadienoyl)-sn-glycero-3-phospho]-3'-[1-(9Z,12Z-octadecadienoyl)-sn-glycero-3-phospho]-glycerol + (9Z)-octadecenoyl-CoA = 1'-[1,2-di-(9Z,12Z-octadecadienoyl)-sn-glycero-3-phospho]-3'-[1-(9Z,12Z-octadecadienoyl)-2-(9Z-octadecenoyl)-sn-glycero-3-phospho]-glycerol + CoA [RHEA:43676]
  1'-[1,2-di-(9Z,12Z-octadecadienoyl)-sn-glycero-3-phospho]-3'-[1-(9Z,12Z-octadecadienoyl)-sn-glycero-3-phospho]-glycerol + (9Z,12Z)-octadecadienoyl-CoA = 1',3'-bis-[1,2-di-(9Z,12Z-octadecadienoyl)-sn-glycero-3-phospho]-glycerol + CoA [RHEA:43672]
Member: 3-hydroxyacyl-CoA dehydrogenase (EC 1.1.1.35). Genes: HADHA (T07_1369, A0A0V0SBX0)
  a (3S)-3-hydroxyacyl-CoA + NAD(+) = a 3-oxoacyl-CoA + NADH + H(+) [RHEA:22432]
  (3S)-hydroxyhexadecanoyl-CoA + NAD(+) = 3-oxohexadecanoyl-CoA + NADH + H(+) [RHEA:31159]
  (3S)-hydroxydecanoyl-CoA + NAD(+) = 3-oxodecanoyl-CoA + NADH + H(+) [RHEA:31187]
  (3S)-hydroxyhexadecanoyl-CoA = (2E)-hexadecenoyl-CoA + H2O [RHEA:31163]
Member. Genes: Cpt2 (T07_1920, A0A0V0S882)
  4,8-dimethylnonanoyl-CoA + (R)-carnitine = O-4,8-dimethylnonanoyl-(R)-carnitine + CoA [RHEA:44860]
Member. Genes: Ech1 (T07_833, A0A0V0SPD8)
  (3E,5Z,8Z,11Z,14Z)-eicosapentaenoyl-CoA = (2E,4E,8Z,11Z,14Z)-eicosapentaenoyl-CoA [RHEA:45224]
  (3E,5Z)-octadienoyl-CoA = (2E,4E)-octadienoyl-CoA [RHEA:45244]
Other members. Genes: Cpt1b (T07_5245, A0A0V0RSI9)

Pathway: fatty acid beta-oxidation (lipid metabolism) in Trichinella nelsoni.
